Peptidoglycan biosynthesis in Chromatium okenii

Class: Cell wall biogenesis. Proteins placed by automatic annotation (unreviewed entries).

Member: UDP-N-acetylmuramate dehydrogenase (EC 1.3.1.98). Genes: murB (CXB77_15135, A0A2S7XP43)
  UDP-N-acetyl-alpha-D-muramate + NADP(+) = UDP-N-acetyl-3-O-(1-carboxyvinyl)-alpha-D-glucosamine + NADPH + H(+) [RHEA:12248]
Member: glutamate racemase (EC 5.1.1.3). Genes: murI (CXB77_00120, A0A2S7XVV9)
  L-glutamate = D-glutamate [RHEA:12813]
Member: UDP-N-acetylglucosamine 1-carboxyvinyltransferase (EC 2.5.1.7). Genes: murA (CXB77_14395, A0A2S7XPB7)
  phosphoenolpyruvate + UDP-N-acetyl-alpha-D-glucosamine = UDP-N-acetyl-3-O-(1-carboxyvinyl)-alpha-D-glucosamine + phosphate [RHEA:18681]
Member: UDP-N-acetylmuramate--L-alanine ligase (EC 6.3.2.8). Genes: murC (CXB77_15130, A0A2S7XPL9)
  UDP-N-acetyl-alpha-D-muramate + L-alanine + ATP = UDP-N-acetyl-alpha-D-muramoyl-L-alanine + ADP + phosphate + H(+) [RHEA:23372]
Member: peptidoglycan glycosyltransferase (EC 2.4.99.28). Genes: ftsW (CXB77_15115, A0A2S7XP38), mrcB (CXB77_09395, A0A2S7XRK6)
  [GlcNAc-(1->4)-Mur2Ac(oyl-L-Ala-gamma-D-Glu-L-Lys-D-Ala-D-Ala)](n)-di-trans,octa-cis-undecaprenyl diphosphate + beta-D-GlcNAc-(1->4)-Mur2Ac(oyl-L-Ala-gamma-D-Glu-L-Lys-D-Ala-D-Ala)-di-trans,octa-cis-undecaprenyl diphosphate = [GlcNAc-(1->4)-Mur2Ac(oyl-L-Ala-gamma-D-Glu-L-Lys-D-Ala-D-Ala)](n+1)-di-trans,octa-cis-undecaprenyl diphosphate + di-trans,octa-cis-undecaprenyl diphosphate + H(+) [RHEA:23708]
Other members. Genes: CXB77_17920 (A0A2S7XMY3), CXB77_14345 (A0A2S7XNT5), CXB77_16185 (A0A2S7XPG5), CXB77_04390 (A0A2S7XU28), CXB77_03450 (A0A2S7XU53), ftsI (CXB77_03870, A0A2S7XUB9), mviN (CXB77_04235, A0A2S7XUK8), CXB77_00405 (A0A2S7XVS2)
